Oxidative phosphorylation in Atta cephalotes

Class: Energy metabolism. Proteins placed by automatic annotation (unreviewed entries).

Member: cytochrome-c oxidase (EC 7.1.1.9). Genes: COI (B5TAM5), C0K2Y8, A0A3S5HSV8
  4 Fe(II)-[cytochrome c] + O2 + 8 H(+)(in) = 4 Fe(III)-[cytochrome c] + 2 H2O + 4 H(+)(out) [RHEA:11436]
Other members. Genes: 105622676 (A0A158NPM0), 105624399 (A0A158NUE9), 105627740 (A0A158P3Q2)
